A KEGG organism pathway
Organism: Lysinibacillus fusiformis (Prokaryotes > Bacteria > Bacilli > Lysinibacillus)
The steps and any description are KEGG's general ones. This genome's genes are matched to them by orthology.

## Reactions
  Phosphonoacetaldehyde => Acetaldehyde. Phosphonoacetaldehyde + H2O <=> Acetaldehyde + Orthophosphate (R00747, EC 3.11.1.1). Catalysed by phosphonoacetaldehyde hydrolase: HR49_19400.
  2-Aminoethylphosphonate => Phosphonoacetaldehyde. 2-Aminoethylphosphonate + Pyruvate <=> Phosphonoacetaldehyde + L-Alanine (R04152, EC 2.6.1.37). Catalysed by 2-aminoethylphosphonate-pyruvate transaminase: HR49_19405.

Name of this pathway: Phosphonate and phosphinate metabolism - Lysinibacillus fusiformis
KEGG pathway lfu00440
Class: Metabolism > Metabolism of other amino acids
